A KEGG organism pathway
Organism: Simplicispira suum (Prokaryotes > Bacteria > Betaproteobacteria > Simplicispira)
Projected from a reference pathway through KEGG orthologs, so not all of it need apply to this organism.

[Reactions]
- 2-Hydroxy-2,4-pentadienoate => 4-Hydroxy-2-oxopentanoate. 2-Hydroxy-2,4-pentadienoate + H2O <=> 4-Hydroxy-2-oxopentanoate (R02601, EC 4.2.1.80). Catalysed by 2-keto-4-pentenoate hydratase: C6571_19100; 2-oxopent-4-enoate/cis-2-oxohex-4-enoate hydratase: dmpE (C6571_13615).
- 4-Hydroxy-2-oxopentanoate => Pyruvate + Acetaldehyde. Acetaldehyde + Pyruvate <=> 4-Hydroxy-2-oxopentanoate (R00750, EC 4.1.3.39). Catalysed by 4-hydroxy 2-oxovalerate aldolase: dmpG (C6571_19090); 4-hydroxy-2-oxovalerate/4-hydroxy-2-oxohexanoate aldolase: dmpG (C6571_13625).
- Acetaldehyde => Acetyl-CoA. Acetaldehyde + CoA + NAD+ <=> Acetyl-CoA + NADH + H+ (R00228, EC 1.2.1.10). Catalysed by acetaldehyde dehydrogenase: C6571_19095; acetaldehyde/propanal dehydrogenase: C6571_13620.
- 2-Hydroxymuconate <=> gamma-Oxalocrotonate (R03966, EC 5.3.2.6). Catalysed by 4-oxalocrotonate tautomerase: C6571_05795, C6571_13635.
- gamma-Oxalocrotonate => 2-Hydroxy-2,4-pentadienoate. gamma-Oxalocrotonate <=> 2-Hydroxy-2,4-pentadienoate + CO2 (R02602, EC 4.1.1.77). Catalysed by 2-oxo-3-hexenedioate decarboxylase: dmpH (C6571_13630).

Name of this pathway: Dioxin degradation - Simplicispira suum
KEGG pathway simp00621
Class: Metabolism > Xenobiotics biodegradation and metabolism
